Pathway: Oocyte meiosis - Aythya fuligula (tufted duck)
KEGG pathway aful04114
Organism: Aythya fuligula (tufted duck) (Eukaryotes > Animals > Birds > Anseriformes)
Projected from a reference pathway through KEGG orthologs, so not all of it need apply to this organism.
Class: Cellular Processes > Cell growth and death

Interactions and regulation (reference wiring, genes placed by orthology)
* Key: -> activation, -| inhibition, => induced expression, =| repressed expression, --- binding, -+- dissociation, ..> indirect effect, -/- lost interaction, ... state change.
* INS -> IGF1R
* IGF1 -> IGF1R
* Progesterone is linked to PGR, AR and AURKA (relation type not given)
* AURKA -> CPEB2 group (CPEB2, CPEB1, CPEB4, CPEB3) (phosphorylation)
* PLK1 -> CPEB2 group (phosphorylation)
* MOS -> MAP2K1 (phosphorylation)
* MAP2K1 -> MAPK1 (phosphorylation)
* MAPK1 -> RPS6KA2 group (RPS6KA2, RPS6KA1, RPS6KA6, RPS6KA3) (phosphorylation)
* RPS6KA2 group -> BUB1 (phosphorylation)
* BUB1 -> MAD2L1/MAD1L1/MAD2L2
* BUB1 ..> SGO1
* MAD2L1/MAD1L1/MAD2L2 -| ANAPC1 group (ANAPC1, ANAPC2, CDC27, ANAPC4, ANAPC5, CDC16, ANAPC7, CDC23, ANAPC10, ANAPC11, CDC26, ANAPC13, ANAPC15, ANAPC16) (phosphorylation)
* SGO1 --- the complex of PPP2R5A group (PPP2R5A, PPP2R5D, PPP2R5E, PPP2R5C) + PPP2CB/PPP2CA
* CALM2 group (CALM2, CALML4, CALM1, 116501561 [CALM], 116501563 [CALM], 116501770 [CALM]) -> PPP3CA group (PPP3CA, PPP3CC, PPP3CB, PPP3R1); CAMK2D/CAMK2A/CAMK2G
* PPP3CA group -> the complex of ANAPC1 group + CDC20 (dephosphorylation)
* the complex of ANAPC1 group + CDC20 -| PTTG1 (ubiquitination)
* PTTG1 -| ESPL1
* CAMK2D/CAMK2A/CAMK2G -| FBXO43 (phosphorylation)
* FBXO43 -| CDC20
* the complex of RBX1/CUL1/SKP1 + FBXW11/BTRC -| FBXO5
* FBXO5 -| CDC20
* the complex of RBX1/CUL1/SKP1 + FBXW11/BTRC -| FBXO43
* the complex of CCNE1/CCNE2 + CDK2 -| ANAPC1 group (phosphorylation)
* PPP2CB/PPP2CA -> FBXO43 (dephosphorylation)
* PLK1 -| FBXO43 (phosphorylation)
* the complex of RBX1/CUL1/SKP1 + FBXW11/BTRC -| FBXO43
* the complex of ANAPC1 group + CDC20 -| CCNB2 (ubiquitination)
* the complex of CDK1 + CCNB2 -> SLK; CPEB2 group (phosphorylation)
* SLK -> PLK1 (phosphorylation)
* the complex of ANAPC1 group + CDC20 -| CCNB2; PTTG1 (ubiquitination)
* CDK1 -| FBXO43 (phosphorylation)

Genes
* INS (116489355): insulin [K04526]
* IGF1 (116494460): insulin-like growth factor I [K05459]
* IGF1R (116493472): insulin-like growth factor 1 receptor isoform X1 [K05087; EC 2.7.10.1]
* PGR (116495284): progesterone receptor isoform X1 [K08556]
* AR (116494299): androgen receptor isoform X1 [K08557]
* ADCY1 (116486732): adenylate cyclase type 1 [K08041; EC 4.6.1.1]
* ADCY3 (116488201): adenylate cyclase type 3 isoform X1 [K08043; EC 4.6.1.1]
* ADCY5 (116490539): adenylate cyclase type 5 [K08045; EC 4.6.1.1]
* ADCY6 (116499930): adenylate cyclase type 6 [K08046; EC 4.6.1.1]
* ADCY7 (116494191): adenylate cyclase type 7 [K08047; EC 4.6.1.1]
* ADCY8 (116486321): LOW QUALITY PROTEIN: adenylate cyclase type 8 [K08048; EC 4.6.1.1]
* ADCY9 (116495186): adenylate cyclase type 9 [K08049; EC 4.6.1.1]
* PRKACB (116491750): cAMP-dependent protein kinase catalytic subunit beta isoform X1 [K04345; EC 2.7.11.11]
* AURKA (116495535): aurora kinase A [K11481; EC 2.7.11.1]
* CPEB2 (116488477): cytoplasmic polyadenylation element-binding protein 2 [K02602]
* CPEB1 (116493629): cytoplasmic polyadenylation element-binding protein 1 isoform X1 [K02602]
* CPEB4 (116494667): cytoplasmic polyadenylation element-binding protein 4 isoform X1 [K02602]
* CPEB3 (116491629): cytoplasmic polyadenylation element-binding protein 3 isoform X1 [K02602]
* MOS (116485438): proto-oncogene serine/threonine-protein kinase mos [K04367; EC 2.7.11.1]
* MAP2K1 (116493377): dual specificity mitogen-activated protein kinase kinase 1 isoform X1 [K04368; EC 2.7.12.2]
* MAPK1 (116496022): mitogen-activated protein kinase 1 [K04371; EC 2.7.11.24]
* RPS6KA2 (116487113): ribosomal protein S6 kinase alpha-2 isoform X1 [K04373; EC 2.7.11.1]
* RPS6KA1 (116498096): ribosomal protein S6 kinase alpha-1 isoform X1 [K04373; EC 2.7.11.1]
* RPS6KA6 (116494263): ribosomal protein S6 kinase alpha-6 [K04373; EC 2.7.11.1]
* RPS6KA3 (116495404): ribosomal protein S6 kinase alpha-3 isoform X1 [K04373; EC 2.7.11.1]
* YWHAQ (116487422): 14-3-3 protein theta [K16197]
* YWHAB (116495583): 14-3-3 protein beta/alpha [K16197]
* YWHAZ (116485883): 14-3-3 protein zeta/delta [K16197]
* YWHAE (116497333): 14-3-3 protein epsilon isoform X1 [K06630]
* YWHAH (116496005): 14-3-3 protein eta [K16198]
* YWHAG (116497122): 14-3-3 protein gamma [K16198]
* SPDYA (116488007): speedy protein A [K08694]
* CDK1 (116491620): cyclin-dependent kinase 1 [K02087; EC 2.7.11.22, 2.7.11.23]
* CDK2 (116499925): cyclin-dependent kinase 2 [K02206; EC 2.7.11.22]
* MAPK14 (116498684): mitogen-activated protein kinase 14 [K04441; EC 2.7.11.24]
* MAPK11 (116489834): mitogen-activated protein kinase 11 [K04441; EC 2.7.11.24]
* MAPK12 (116489843): mitogen-activated protein kinase 12 [K04441; EC 2.7.11.24]
* PPP1CB (116487559): serine/threonine-protein phosphatase PP1-beta catalytic subunit [K06269; EC 3.1.3.16]
* PPP1CA (116490257): serine/threonine-protein phosphatase PP1-alpha catalytic subunit [K06269; EC 3.1.3.16]
* PPP1CC (116495978): serine/threonine-protein phosphatase PP1-gamma catalytic subunit [K06269; EC 3.1.3.16]
* SLK (116491097): STE20-like serine/threonine-protein kinase isoform X1 [K08836; EC 2.7.11.1]
* PLK1 (116495259): serine/threonine-protein kinase PLK1 [K06631; EC 2.7.11.21]
* CCNB2 (116493403): G2/mitotic-specific cyclin-B2 [K21770]
* RBX1 (116501779): E3 ubiquitin-protein ligase RBX1 [K03868; EC 2.3.2.32]
* CUL1 (116486424): cullin-1 [K03347]
* SKP1 (116494750): S-phase kinase-associated protein 1 [K03094]
* FBXW11 (116494705): F-box/WD repeat-containing protein 11 isoform X1 [K03362]
* BTRC (116491135): F-box/WD repeat-containing protein 1A isoform X1 [K03362]
* FBXO5 (116487694): F-box only protein 5 isoform X1 [K10292]
* ANAPC1 (116487346): anaphase-promoting complex subunit 1 isoform X1 [K03348]
* ANAPC2 (116496789): anaphase-promoting complex subunit 2 [K03349]
* CDC27 (116498373): cell division cycle protein 27 homolog isoform X1 [K03350]
* ANAPC4 (116489186): LOW QUALITY PROTEIN: anaphase-promoting complex subunit 4 [K03351]
* ANAPC5 (116496269): anaphase-promoting complex subunit 5 isoform X1 [K03352]
* CDC16 (116499087): cell division cycle protein 16 homolog isoform X1 [K03353]
* ANAPC7 (116496263): anaphase-promoting complex subunit 7 [K03354]
* CDC23 (116494753): cell division cycle protein 23 homolog [K03355]
* ANAPC10 (116488786): anaphase-promoting complex subunit 10 isoform X1 [K03357]
* ANAPC11 (116496557): anaphase-promoting complex subunit 11 [K03358]
* CDC26 (116496803): anaphase-promoting complex subunit CDC26 [K03359]
* ANAPC13 (116492596): anaphase-promoting complex subunit 13 [K12456]
* ANAPC15 (116493576): anaphase-promoting complex subunit 15 [K25228]
* ANAPC16 (116491236): anaphase-promoting complex subunit 16 [K25229]
* CDC20 (116491967): cell division cycle protein 20 homolog [K03363]
* FBXO43 (116485664): F-box only protein 43 [K10318]
* PTTG1 (116494998): securin [K06635]
* ESPL1 (116501724): separin [K02365; EC 3.4.22.49]
* SMC1B (116488471): structural maintenance of chromosomes protein 1B [K06636]
* SMC3 (116491321): structural maintenance of chromosomes protein 3 [K06669]
* BUB1 (116488338): mitotic checkpoint serine/threonine-protein kinase BUB1 [K02178; EC 2.7.11.1]
* MAD2L1 (116488811): mitotic spindle assembly checkpoint protein MAD2A [K02537]
* MAD2L2 (116497616): mitotic spindle assembly checkpoint protein MAD2B [K13728]
* MAD1L1 (116495187): mitotic spindle assembly checkpoint protein MAD1 isoform X1 [K06679]
* CCNE1 (116494126): G1/S-specific cyclin-E1 [K06626]
* CCNE2 (116486032): G1/S-specific cyclin-E2 isoform X1 [K06626]
* SGO1 (116486840): shugoshin 1 [K11580]
* PPP2R5A (116487114): serine/threonine-protein phosphatase 2A 56 kDa regulatory subunit alpha isoform [K11584]
* PPP2R5D (116487368): serine/threonine-protein phosphatase 2A 56 kDa regulatory subunit delta isoform [K11584]
* PPP2R5E (116489434): serine/threonine-protein phosphatase 2A 56 kDa regulatory subunit epsilon isoform isoform X1 [K11584]
* PPP2R5C (116489604): serine/threonine-protein phosphatase 2A 56 kDa regulatory subunit gamma isoform isoform X1 [K11584]
* PPP2CB (116488752): serine/threonine-protein phosphatase 2A catalytic subunit beta isoform [K04382; EC 3.1.3.16]
* PPP2CA (116494731): serine/threonine-protein phosphatase 2A catalytic subunit alpha isoform [K04382; EC 3.1.3.16]
* PLCZ1 (116501903): 1-phosphatidylinositol 4,5-bisphosphate phosphodiesterase zeta-1 [K05861; EC 3.1.4.11]
* ITPR1 (116492888): LOW QUALITY PROTEIN: inositol 1,4,5-trisphosphate receptor type 1 [K04958]
* ITPR2 (116488562): LOW QUALITY PROTEIN: inositol 1,4,5-trisphosphate receptor type 2 [K04959]
* ITPR3 (116498720): inositol 1,4,5-trisphosphate receptor type 3 isoform X1 [K04960]
* CALM2 (116487273): calmodulin-2 [K02183]
* CALML4 (116493714): calmodulin-like protein 4 [K02183]
* CALM1 (116489394): calmodulin-1 [K02183]
* 116501561: calmodulin-beta-like [K02183]
* 116501563: calmodulin-like [K02183]
* 116501770: calmodulin, striated muscle [K02183]
* PPP3CA (116488423): serine/threonine-protein phosphatase 2B catalytic subunit alpha isoform isoform X1 [K04348; EC 3.1.3.16]
* PPP3CC (116499431): serine/threonine-protein phosphatase 2B catalytic subunit gamma isoform isoform X1 [K04348; EC 3.1.3.16]
* PPP3CB (116491585): serine/threonine-protein phosphatase 2B catalytic subunit beta isoform isoform X1 [K04348; EC 3.1.3.16]
* PPP3R1 (116487412): calcineurin subunit B type 1 [K06268]
* CAMK2D (116489100): calcium/calmodulin-dependent protein kinase type II subunit delta isoform X1 [K04515; EC 2.7.11.17]
* CAMK2A (116494874): calcium/calmodulin-dependent protein kinase type II subunit alpha isoform X1 [K04515; EC 2.7.11.17]
* CAMK2G (116491384): calcium/calmodulin-dependent protein kinase type II subunit gamma isoform X1 [K04515; EC 2.7.11.17]
